N(7)-methylguanine-tRNA biosynthesis in Flavobacterium lacus

Class: tRNA modification. Proteins placed by automatic annotation (unreviewed entries).

Member: tRNA (guanine(46)-N(7))-methyltransferase (EC 2.1.1.33). Genes: trmB (B0I10_102164, A0A328WYL0)
  guanosine(46) in tRNA + S-adenosyl-L-methionine = N(7)-methylguanosine(46) in tRNA + S-adenosyl-L-homocysteine [RHEA:42708]
